Glycine, serine and threonine metabolism in Lachnoanaerobaculum umeaense
Subsystem of 617123.56 (emmamglass/ProbioticsAndWomensHealth), a genome-scale metabolic model of Lachnoanaerobaculum umeaense. It holds 17 reactions and 20 genes.
The model file names no subsystems; reactions are grouped by the subsystem or pathway that their identifiers have in BiGG, VMH, KEGG or MetaCyc, so a group may be only a fragment of its pathway.
The model names genes by KEGG entries, such as lua:D4A81_12415. These are probably homologs, not this organism's own genes.

- L-Serine + Indoleglycerol phosphate ⇌ H2O + L-Tryptophan + Glyceraldehyde3-phosphate in the cytosol. Tryptophan Synthase (EC 4.2.1.20), encoded by lua:D4A81_12415 or lua:D4A81_12410 or lua:D4A81_11495.
- L-Serine → NH3 + Pyruvate in the cytosol. L-Serine Ammonia-Lyase (EC 4.2.1.13, 4.3.1.17, 4.3.1.19), encoded by lua:D4A81_06155 or lua:D4A81_08070 or lua:D4A81_06150.
- O-Phospho-L-homoserine + H2O → Phosphate + L-Threonine in the cytosol. O-Phospho-L-homoserine phospho-lyase (adding water) (EC 4.2.3.1, 4.2.99.2), encoded by lua:D4A81_05455.
- L-Threonine → 2-Oxobutyrate + NH3 in the cytosol. L-serine dehydratase (EC 4.3.1.19), encoded by lua:D4A81_08070.
- L-Threonine ⇌ Glycine + Acetaldehyde in the cytosol. Threonine Aldolase (EC 4.1.2.5), encoded by lua:D4A81_01270.
- L-Serine + Tetrahydrofolate ⇌ H2O + Glycine + 5-10-Methylenetetrahydrofolate in the cytosol. 5,10-Methylenetetrahydrofolate:glycine hydroxymethyltransferase (EC 2.1.2.1), encoded by lua:D4A81_10110 or fnc:HMPREF0946_01282.
- L-Allothreonine ⇌ Glycine + Acetaldehyde in the cytosol. Rxn0-5234.M.Chlamyexp.L-Allo-Threonine (EC 4.1.2.48, 4.1.2.49, 4.1.2.5), encoded by lua:D4A81_01270.
- phosphoserine + 2-Oxoglutarate ⇌ 3-Phosphonooxypyruvate + L-Glutamate in the cytosol. 3Php Transaminase (EC 2.6.1.52), encoded by lua:D4A81_00845.
- NAD + 3-Phosphoglycerate ⇌ NADH + H+ + 3-Phosphonooxypyruvate in the cytosol. Phosphoglycerate Dehydrogenase (EC 1.1.1.95), encoded by lua:D4A81_00850.
- (2S)-2-acetamido-4-aminobutanoate + H2O ⇌ L-2,4-Diaminobutyrate + Acetate in the cytosol. N2-acetyl-L-2,4-diaminobutanoate amidohydrolase (EC 3.5.1.-, 3.5.1.125), encoded by bprs:CK3_07620.
- Creatine + H2O → Urea + Sarcosine in the cytosol. Creatine amidinohydrolase (EC 3.5.3.3), encoded by ckp:ckrop_1220.
- H2O + O2 + Sarcosine → Formaldehyde + H2O2 + Glycine in the cytosol. SARCOX-RXN (EC 1.5.3.1), encoded by ctc:CTC_02435.
- ATP + L-Aspartate ⇌ ADP + 4-Phospho-L-aspartate in the cytosol. Aspartate Kinase (EC 2.7.2.4), encoded by lua:D4A81_08135.
- 4-Phospho-L-aspartate + NADPH + H+ ⇌ L-Aspartate4-semialdehyde + NADP + Phosphate in the cytosol. Aspartate-Semialdehyde Dehydrogenase (EC 1.2.1.11), encoded by lua:D4A81_05485 or kci:CKCE_0405.
- NAD + L-Homoserine ⇌ NADH + H+ + L-Aspartate4-semialdehyde in the cytosol. Homoserine Dehydrogenase (EC 1.1.1.3), encoded by lua:D4A81_04025.
- NADP + L-Homoserine ⇌ NADPH + H+ + L-Aspartate4-semialdehyde in the cytosol. Homoserine Dehydrogenase (EC 1.1.1.3), encoded by lua:D4A81_04025.
- L-Serine + CDP-diacylglycerol ⇌ CMP + H+ + ps_BS in the cytosol. Cdp-Diacylglycerol:L-Serine 3-Phosphatidyltransferase (EC 2.7.8.8), encoded by lua:D4A81_01300.